Pathway: Propanoate metabolism - Macrococcus armenti
KEGG pathway mary00640
Organism: Macrococcus armenti (Prokaryotes > Bacteria > Bacilli > Macrococcus)
Genes are placed on KEGG's reference pathway by orthology. The organism may not use every step.
Class: Metabolism > Carbohydrate metabolism

Reactions:
- Oxaloacetate + Propanoyl-CoA <=> 2-Methylcitrate. 2-Methylcitrate + CoA <=> Propanoyl-CoA + Oxaloacetate + H2O (R00931, EC 2.3.3.5). Catalysed by 2-methylcitrate synthase: LAU42_07630.
- (Z)-But-2-ene-1,2,3-tricarboxylate <=> (2S,3R)-3-Hydroxybutane-1,2,3-tricarboxylate. (2S,3R)-3-Hydroxybutane-1,2,3-tricarboxylate <=> (Z)-But-2-ene-1,2,3-tricarboxylate + H2O (R04425, EC 4.2.1.99). Catalysed by aconitate hydratase A / 2-methylisocitrate dehydratase: acnA (LAU42_05430).
- Propanoyl-CoA <=> Propionyladenylate. Propionyladenylate + CoA <=> AMP + Propanoyl-CoA (R00926, EC 6.2.1.1). Catalysed by acetyl-CoA synthetase: acsA (LAU42_07845).
- Propionyladenylate <=> Propanoate. ATP + Propanoate <=> Diphosphate + Propionyladenylate (R01354, EC 6.2.1.1). Catalysed by acetyl-CoA synthetase: acsA.
- Propanoyl phosphate <=> Propanoyl-CoA. Propanoyl-CoA + Orthophosphate <=> Propanoyl phosphate + CoA (R00921, EC 2.3.1.8). Catalysed by phosphate acetyltransferase: pta (LAU42_10965).
- 2-Oxobutanoate <=> Propanoyl-CoA. 2-Oxobutanoate + CoA <=> Propanoyl-CoA + Formate (R06987, EC 2.3.1.54). Catalysed by formate C-acetyltransferase: pflB (LAU42_02585).
- Enzyme N6-(dihydrolipoyl)lysine => Enzyme N6-(lipoyl)lysine. Enzyme N6-(dihydrolipoyl)lysine + NAD+ <=> Enzyme N6-(lipoyl)lysine + NADH + H+ (R07618, EC 1.8.1.4). Catalysed by dihydrolipoyl dehydrogenase: lpdA (LAU42_04155).
- Propanoate <=> Propanoyl phosphate. ATP + Propanoate <=> ADP + Propanoyl phosphate (R01353, EC 2.7.2.1). Catalysed by acetate kinase: LAU42_07715.
- Acetyl-CoA => Malonyl-CoA. ATP + Acetyl-CoA + HCO3- <=> ADP + Orthophosphate + Malonyl-CoA (R00742, EC 6.4.1.2). Catalysed by acetyl-CoA carboxylase, biotin carboxylase subunit: accC (LAU42_06265), accC (LAU42_08365); acetyl-CoA carboxylase carboxyl transferase subunit alpha: LAU42_07650; acetyl-CoA carboxylase carboxyl transferase subunit beta: accD (LAU42_07655); acetyl-CoA carboxylase biotin carboxyl carrier protein: accB (LAU42_06270), LAU42_08370.
- Succinate <=> Succinyl-CoA. ATP + Succinate + CoA <=> ADP + Orthophosphate + Succinyl-CoA (R00405, EC 6.2.1.5). Catalysed by succinyl-CoA synthetase alpha subunit: sucD (LAU42_04825); succinyl-CoA synthetase beta subunit: sucC (LAU42_04820).
- 2-Hydroxybutanoic acid <=> 2-Oxobutanoate. 2-Hydroxybutanoic acid + NAD+ <=> 2-Oxobutanoate + NADH + H+ (R01000, EC 1.1.1.27). Catalysed by L-lactate dehydrogenase: LAU42_00905.

Compounds on the reference map, across all species:
Acetyl-CoA; Oxaloacetate; Succinate; Thiamin diphosphate; Malonyl-CoA; Succinyl-CoA; beta-Alanine; Propanoyl-CoA; 2-Oxobutanoate; Glycerone phosphate; Propanoate; (S)-Lactate; 3-Oxopropanoate; (S)-Lactaldehyde; Propanal; Acrylic acid; Methylglyoxal; Propane-1,2-diol; (S)-Methylmalonyl-CoA; Propynoate; Lactoyl-CoA; Propenoyl-CoA; 3-Hydroxypropanoate; (R)-Methylmalonyl-CoA; Methylmalonate; 2-Methylcitrate; beta-Alanyl-CoA; Propanoyl phosphate; (Z)-But-2-ene-1,2,3-tricarboxylate; (2S,3R)-3-Hydroxybutane-1,2,3-tricarboxylate; Hydroxyacetone; 3-Hydroxypropionyl-CoA; Propane-1-ol; Propionyladenylate; 2-Hydroxybutanoic acid; 3-Oxopropionyl-CoA; (S)-Methylmalonate semialdehyde; Enzyme N6-(lipoyl)lysine; Enzyme N6-(dihydrolipoyl)lysine; 2-(alpha-Hydroxypropyl)thiamine diphosphate; Enzyme N6-(S-propyldihydrolipoyl)lysine; 2-Methyl-trans-aconitate

Related pathways:
- Glycolysis / Gluconeogenesis; Citrate cycle (TCA cycle); Glycine, serine and threonine metabolism; Cysteine and methionine metabolism; Valine, leucine and isoleucine degradation; beta-Alanine metabolism; Pyruvate metabolism; C5-Branched dibasic acid metabolism; Pantothenate and CoA biosynthesis
